Organism: Flavimobilis marinus. Proteins placed by automatic annotation (unreviewed entries).

Member: enoyl-[acyl-carrier-protein] reductase (NADH) (EC 1.3.1.9). Genes: SAMN04488035_1042 (A0A1I2EZE7)
  a 2,3-saturated acyl-[ACP] + NAD(+) = a (2E)-enoyl-[ACP] + NADH + H(+) [RHEA:10240]

Pathway: mycolic acid biosynthesis (lipid metabolism) in Flavimobilis marinus.
